Organism: Abyssogena phaseoliformis symbiont OG214, genome GCF_016592595.1 (Gammaproteobacteria); 1 of 6 orthologous groups of one pathway present.

- SuhB, Archaeal fructose-1,6-bisphosphatase (COG0483; EC 3.1.3.11): CVPH_RS04875 (WP_201342368.1, 266 aa)
  beta-D-fructose 1,6-bisphosphate + H2O = beta-D-fructose 6-phosphate + phosphate
Not found in this genome: PpsA (COG0574), PckA (COG1866), PckG (COG1274), Fbp (COG0158), FbpC (COG3855)

Pathway or system: Gluconeogenesis.
